Organism: Zoysia japonica ssp. nagirizaki
Source: MapMan bin assignment (PLAZA 5.0)

Genes assigned to this bin (2):
- Zjn_sc00002.1.g03050.1.am.mkhc
- Zjn_sc00003.1.g01900.1.am.mkhc

MapMan bin: RNA processing > pre-mRNA splicing > U2-type-intron-specific major spliceosome > U2 small nuclear ribonucleoprotein particle (snRNP) > snRNP-associated protein (SR140)
Identifier: 16.2.1.2.10
Parent bin: RNA processing > pre-mRNA splicing > U2-type-intron-specific major spliceosome > U2 small nuclear ribonucleoprotein particle (snRNP)
